Terpenoid backbone biosynthesis - Lacunisphaera limnophila
KEGG pathway obg00900
Organism: Lacunisphaera limnophila (Prokaryotes > Bacteria > Verrucomicrobiota > Lacunisphaera)
Projected from a reference pathway through KEGG orthologs, so not all of it need apply to this organism.
Class: Metabolism > Metabolism of terpenoids and polyketides

Terpenoids, also known as isoprenoids, are a large class of natural products consisting of isoprene (C5) units. There are two biosynthetic pathways, the mevalonate pathway and the non-mevalonate pathway or the MEP/DOXP pathway, for the terpenoid building blocks: isopentenyl diphosphate (IPP) and dimethylallyl diphosphate (DMAPP). The action of prenyltransferases then generates higher-order building blocks: geranyl diphosphate (GPP), farsenyl diphosphate (FPP), and geranylgeranyl diphosphate (GGPP), which are the precursors of monoterpenoids (C10), sesquiterpenoids (C15), and diterpenoids (C20), respectively. Condensation of these building blocks gives rise to the precursors of sterols (C30) and carotenoids (C40). The MEP/DOXP pathway is absent in higher animals and fungi, but in green plants the MEP/DOXP and mevalonate pathways co-exist in separate cellular compartments. The MEP/DOXP pathway, operating in the plastids, is responsible for the formation of essential oil monoterpenes and linalyl acetate, some sesquiterpenes, diterpenes, and carotenoids and phytol. The mevalonate pathway, operating in the cytosol, gives rise to triterpenes, sterols, and most sesquiterpenes.

## C5 isoprenoid biosynthesis, non-mevalonate pathway (module M00096, partly present)
1. D-Glyceraldehyde 3-phosphate + Pyruvate <=> 1-Deoxy-D-xylulose 5-phosphate. Pyruvate + D-Glyceraldehyde 3-phosphate <=> 1-Deoxy-D-xylulose 5-phosphate + CO2 (R05636, EC 2.2.1.7). Catalysed by 1-deoxy-D-xylulose-5-phosphate synthase: dxs (Verru16b_02850).
2. 1-Deoxy-D-xylulose 5-phosphate => 2-C-Methyl-D-erythritol 4-phosphate. 2-C-Methyl-D-erythritol 4-phosphate + NADP+ <=> 1-Deoxy-D-xylulose 5-phosphate + NADPH + H+ (R05688, EC 1.1.1.267). Catalysed by 1-deoxy-D-xylulose-5-phosphate reductoisomerase: dxr (Verru16b_03582).
3. 2-C-Methyl-D-erythritol 4-phosphate => 4-(Cytidine 5'-diphospho)-2-C-methyl-D-erythritol. 2-C-Methyl-D-erythritol 4-phosphate + CTP <=> 4-(Cytidine 5'-diphospho)-2-C-methyl-D-erythritol + Diphosphate (R05633, EC 2.7.7.60). Catalysed by 2-C-methyl-D-erythritol 4-phosphate cytidylyltransferase: ispD (Verru16b_01963).
4. 4-(Cytidine 5'-diphospho)-2-C-methyl-D-erythritol => 2-Phospho-4-(cytidine 5'-diphospho)-2-C-methyl-D-erythritol. 4-(Cytidine 5'-diphospho)-2-C-methyl-D-erythritol + ATP <=> 2-Phospho-4-(cytidine 5'-diphospho)-2-C-methyl-D-erythritol + ADP (R05634, EC 2.7.1.148). Catalysed by 4-diphosphocytidyl-2-C-methyl-D-erythritol kinase: ispE (Verru16b_01965).
5. 2-Phospho-4-(cytidine 5'-diphospho)-2-C-methyl-D-erythritol => 2-C-Methyl-D-erythritol 2,4-cyclodiphosphate. 2-Phospho-4-(cytidine 5'-diphospho)-2-C-methyl-D-erythritol <=> 2-C-Methyl-D-erythritol 2,4-cyclodiphosphate + CMP (R05637, EC 4.6.1.12). Catalysed by 2-C-methyl-D-erythritol 2,4-cyclodiphosphate synthase: ispF (Verru16b_01962).
6. 2-C-Methyl-D-erythritol 2,4-cyclodiphosphate => 1-Hydroxy-2-methyl-2-butenyl 4-diphosphate. 2-C-Methyl-D-erythritol 2,4-cyclodiphosphate + 2 Reduced ferredoxin <=> 1-Hydroxy-2-methyl-2-butenyl 4-diphosphate + H2O + 2 Oxidized ferredoxin (R08689, EC 1.17.7.1). Catalysed by (E)-4-hydroxy-3-methylbut-2-enyl-diphosphate synthase: ispG (Verru16b_03584). Alternatively: 1-Hydroxy-2-methyl-2-butenyl 4-diphosphate + H2O + Oxidized flavodoxin <=> 2-C-Methyl-D-erythritol 2,4-cyclodiphosphate + Reduced flavodoxin (R10859, EC 1.17.7.3). Catalysed by (E)-4-hydroxy-3-methylbut-2-enyl-diphosphate synthase: ispG.
7. 1-Hydroxy-2-methyl-2-butenyl 4-diphosphate => Isopentenyl diphosphate. 1-Hydroxy-2-methyl-2-butenyl 4-diphosphate + 2 Reduced ferredoxin + 2 H+ <=> Isopentenyl diphosphate + 2 Oxidized ferredoxin + H2O (R05884, EC 1.17.7.4). Catalysed by 4-hydroxy-3-methylbut-2-en-1-yl diphosphate reductase: ispH (Verru16b_02446).
8. Isopentenyl diphosphate <=> Dimethylallyl diphosphate. Reaction R01123. No gene is listed for this step.

## C10-C20 isoprenoid biosynthesis, bacteria (module M00364, partly present)
1. Dimethylallyl diphosphate + Isopentenyl diphosphate => Geranyl diphosphate. Dimethylallyl diphosphate + Isopentenyl diphosphate <=> Diphosphate + Geranyl diphosphate (R01658, EC 2.5.1.1). Catalysed by geranylgeranyl diphosphate synthase, type II: Verru16b_02236, crtE (Verru16b_03502).
2. Geranyl diphosphate + Isopentenyl diphosphate => trans,trans-Farnesyl diphosphate. Geranyl diphosphate + Isopentenyl diphosphate <=> Diphosphate + trans,trans-Farnesyl diphosphate (R02003, EC 2.5.1.10). Catalysed by geranylgeranyl diphosphate synthase, type II: Verru16b_02236, crtE.
3. trans,trans-Farnesyl diphosphate + Isopentenyl diphosphate => Geranylgeranyl diphosphate. trans,trans-Farnesyl diphosphate + Isopentenyl diphosphate <=> Diphosphate + Geranylgeranyl diphosphate (R02061, EC 2.5.1.29). Catalysed by geranylgeranyl diphosphate synthase, type II: Verru16b_02236, crtE.

## Further reactions
1-Hydroxy-2-methyl-2-butenyl 4-diphosphate => Dimethylallyl diphosphate. Dimethylallyl diphosphate + 2 Oxidized ferredoxin + H2O <=> 1-Hydroxy-2-methyl-2-butenyl 4-diphosphate + 2 Reduced ferredoxin + 2 H+ (R08210, EC 1.17.7.4). Catalysed by 4-hydroxy-3-methylbut-2-en-1-yl diphosphate reductase: ispH.
trans,trans-Farnesyl diphosphate => di-trans,poly-cis-Undecaprenyl diphosphate. trans,trans-Farnesyl diphosphate + 8 Isopentenyl diphosphate <=> di-trans,poly-cis-Undecaprenyl diphosphate + 8 Diphosphate (R06447, EC 2.5.1.31). Catalysed by undecaprenyl diphosphate synthase: uppS (Verru16b_03580).
trans,trans-Farnesyl diphosphate => all-trans-Octaprenyl diphosphate. trans,trans-Farnesyl diphosphate + 5 Isopentenyl diphosphate <=> all-trans-Octaprenyl diphosphate + 5 Diphosphate (R09248, EC 2.5.1.90). Catalysed by octaprenyl-diphosphate synthase: hepT (Verru16b_01691).
S-Farnesyl protein => Protein C-terminal S-farnesyl-L-cysteine. S-Farnesyl protein + H2O <=> Protein C-terminal S-farnesyl-L-cysteine + Peptide (R09845, EC 3.4.24.84). Catalysed by STE24 endopeptidase: htpX (Verru16b_02852).

## Compounds on the reference map, across all species
Pyruvate; Acetyl-CoA; D-Glyceraldehyde 3-phosphate; Isopentenyl diphosphate; Dimethylallyl diphosphate; Acetoacetyl-CoA; Geranyl diphosphate; Geranylgeranyl diphosphate; (S)-3-Hydroxy-3-methylglutaryl-CoA; (R)-Mevalonate; trans,trans-Farnesyl diphosphate; (R)-5-Phosphomevalonate; (2E,6E)-Farnesol; (R)-5-Diphosphomevalonate; all-trans-Hexaprenyl diphosphate; cis-1,4-Polyisoprene; 2-trans,6-trans-Farnesal; all-trans-Nonaprenyl diphosphate; all-trans-Octaprenyl diphosphate; all-trans-Heptaprenyl diphosphate; Protein C-terminal S-farnesyl-L-cysteine; di-trans,poly-cis-Undecaprenyl diphosphate; Protein C-terminal S-farnesyl-L-cysteine methyl ester; Phytyl diphosphate; ditrans,polycis-Polyprenyl diphosphate; Polyprenol; 2-C-Methyl-D-erythritol 4-phosphate; 4-(Cytidine 5'-diphospho)-2-C-methyl-D-erythritol; 2-Phospho-4-(cytidine 5'-diphospho)-2-C-methyl-D-erythritol; 1-Deoxy-D-xylulose 5-phosphate; 2-C-Methyl-D-erythritol 2,4-cyclodiphosphate; 1-Hydroxy-2-methyl-2-butenyl 4-diphosphate; Isoprene; 2-cis,6-trans-Farnesyl diphosphate; all-trans-Decaprenyl diphosphate; trans,octacis-Decaprenyl diphosphate; Farnesylcysteine; 2-cis,6-cis-Farnesyl diphosphate; tritrans,heptacis-Undecaprenyl diphosphate; trans,polycis-Polyprenyl diphosphate; S-Farnesyl protein; trans,trans-Farnesyl phosphate; Isopentenyl phosphate; (R)-Mevalonate 3-phosphate; (R)-Mevalonate 3,5-bisphosphate; trans-Anhydromevalonate 5-phosphate

## Related pathways
Glycolysis / Gluconeogenesis; Ubiquinone and other terpenoid-quinone biosynthesis; Cysteine and methionine metabolism
